Organism: Galdieria sulphuraria
Source: MapMan bin assignment (Mercator4 X4, Ensembl Plants 39)

Genes assigned to this bin (1):
- Gasu_59640 (histone H3)

MapMan bin: Chromatin organisation > histones > H3-type histone
Identifier: 12.1.4
Parent bin: Chromatin organisation > histones
